Pathway: Lipoic acid metabolism - Actinomyces sp. Chiba101
KEGG pathway actc00785
Organism: Actinomyces sp. Chiba101 (Prokaryotes > Bacteria > Actinomycetota > Actinomyces)
The steps and any description are KEGG's general ones. This genome's genes are matched to them by orthology.
Class: Metabolism > Metabolism of cofactors and vitamins

## Pyruvate oxidation, pyruvate => acetyl-CoA (module M00307, complete in this genome)
Step 1: Pyruvate + Thiamin diphosphate => 2-(alpha-Hydroxyethyl)thiamine diphosphate. Pyruvate + Thiamin diphosphate <=> 2-(alpha-Hydroxyethyl)thiamine diphosphate + CO2 (R00014, EC 1.2.4.1). Catalysed by pyruvate dehydrogenase E1 component: CHIBA101_1422.
Step 2: 2-(alpha-Hydroxyethyl)thiamine diphosphate + Enzyme N6-(lipoyl)lysine <=> [Dihydrolipoyllysine-residue acetyltransferase] S-acetyldihydrolipoyllysine + Thiamin diphosphate (R03270, EC 1.2.4.1). Catalysed by pyruvate dehydrogenase E1 component: CHIBA101_1422.
Step 3: [Dihydrolipoyllysine-residue acetyltransferase] S-acetyldihydrolipoyllysine => Acetyl-CoA + Enzyme N6-(dihydrolipoyl)lysine. Acetyl-CoA + Enzyme N6-(dihydrolipoyl)lysine <=> CoA + [Dihydrolipoyllysine-residue acetyltransferase] S-acetyldihydrolipoyllysine (R02569, EC 2.3.1.12). Catalysed by pyruvate dehydrogenase E2 component (dihydrolipoyllysine-residue acetyltransferase): CHIBA101_1391.
- Alternative to steps 1-3: Pyruvate => Acetyl-CoA. Pyruvate + CoA + NAD+ <=> Acetyl-CoA + CO2 + NADH + H+ (R00209, EC 1.2.1.104). Catalysed by pyruvate dehydrogenase E1 component: CHIBA101_1422; dihydrolipoyl dehydrogenase: CHIBA101_1390; pyruvate dehydrogenase E2 component (dihydrolipoyllysine-residue acetyltransferase): CHIBA101_1391.
Step 4: Enzyme N6-(dihydrolipoyl)lysine <=> Enzyme N6-(lipoyl)lysine. Enzyme N6-(dihydrolipoyl)lysine + NAD+ <=> Enzyme N6-(lipoyl)lysine + NADH + H+ (R07618, EC 1.8.1.4). Catalysed by dihydrolipoyl dehydrogenase: CHIBA101_1390.

## Lipoic acid biosynthesis, plants and bacteria, octanoyl-ACP => dihydrolipoyl-E2/H (module M00881, complete in this genome)
Step 1: Octanoyl-[acp] => [Lipoyl-carrier protein E2]-N6-octanoyl-L-lysine. Octanoyl-[acp] + Lipoyl-carrier protein E2 <=> [Lipoyl-carrier protein E2]-N6-octanoyl-L-lysine + Acyl-carrier protein (R12427, EC 2.3.1.181). Catalysed by lipoyl(octanoyl) transferase: CHIBA101_1393.
Step 2: [Lipoyl-carrier protein E2]-N6-octanoyl-L-lysine => Enzyme N6-(dihydrolipoyl)lysine. [Lipoyl-carrier protein E2]-N6-octanoyl-L-lysine + [Fe-S] cluster scaffold protein carrying a [4Fe-4S]2+ cluster + 2 S-Adenosyl-L-methionine + 2 Reduced [2Fe-2S] ferredoxin + 8 H+ <=> Enzyme N6-(dihydrolipoyl)lysine + [Fe-S] cluster scaffold protein + 2 Hydrogen sulfide + 4 Fe2+ + 2 L-Methionine + 2 5'-Deoxyadenosine + 2 Oxidized [2Fe-2S] ferredoxin (R12423, EC 2.8.1.8). Catalysed by lipoyl synthase: CHIBA101_1394.
Step 3: From the substrate of step 1: Octanoyl-[acp] => [Glycine cleavage system H]-N6-octanoyl-L-lysine. Octanoyl-[acp] + Glycine cleavage system H <=> [Glycine cleavage system H]-N6-octanoyl-L-lysine + Acyl-carrier protein (R12428, EC 2.3.1.181). Catalysed by lipoyl(octanoyl) transferase: CHIBA101_1393.
Step 4: [Glycine cleavage system H]-N6-octanoyl-L-lysine => Dihydrolipoylprotein. [Glycine cleavage system H]-N6-octanoyl-L-lysine + [Fe-S] cluster scaffold protein carrying a [4Fe-4S]2+ cluster + 2 S-Adenosyl-L-methionine + 2 Reduced [2Fe-2S] ferredoxin + 8 H+ <=> Dihydrolipoylprotein + [Fe-S] cluster scaffold protein + 2 Hydrogen sulfide + 4 Fe2+ + 2 L-Methionine + 2 5'-Deoxyadenosine + 2 Oxidized [2Fe-2S] ferredoxin (R12424, EC 2.8.1.8). Catalysed by lipoyl synthase: CHIBA101_1394.

## Glycine cleavage system (module M00621, partly present)
Step 1: Glycine + Lipoylprotein => [Protein]-S8-aminomethyldihydrolipoyllysine + CO2. Reaction R03425. No gene is listed for this step.
Step 2: [Protein]-S8-aminomethyldihydrolipoyllysine + Tetrahydrofolate <=> Dihydrolipoylprotein + 5,10-Methylenetetrahydrofolate + Ammonia (R04125, EC 2.1.2.10). Catalysed by glycine cleavage system T protein (aminomethyltransferase): CHIBA101_1600.
Step 3: Dihydrolipoylprotein <=> Lipoylprotein. Dihydrolipoylprotein + NAD+ <=> Lipoylprotein + NADH + H+ (R03815, EC 1.8.1.4). Catalysed by dihydrolipoyl dehydrogenase: CHIBA101_1390.
Step 4: From the substrate of step 2: Glycine + Tetrahydrofolate => Ammonia + 5,10-Methylenetetrahydrofolate. Glycine + Tetrahydrofolate + NAD+ <=> 5,10-Methylenetetrahydrofolate + Ammonia + CO2 + NADH + H+ (R01221, EC 1.4.1.27). Catalysed by dihydrolipoyl dehydrogenase: CHIBA101_1390; glycine cleavage system T protein (aminomethyltransferase): CHIBA101_1600.

## Further reactions
- 2-Oxoglutarate + Thiamin diphosphate => 3-Carboxy-1-hydroxypropyl-ThPP. 2-Oxoglutarate + Thiamin diphosphate <=> 3-Carboxy-1-hydroxypropyl-ThPP + CO2 (R00621, EC 1.2.4.2). Catalysed by multifunctional 2-oxoglutarate metabolism enzyme: CHIBA101_1862.
- 3-Carboxy-1-hydroxypropyl-ThPP + Enzyme N6-(lipoyl)lysine <=> [Dihydrolipoyllysine-residue succinyltransferase] S-succinyldihydrolipoyllysine + Thiamin diphosphate (R03316, EC 1.2.4.2). Catalysed by multifunctional 2-oxoglutarate metabolism enzyme: CHIBA101_1862.
- [Dihydrolipoyllysine-residue succinyltransferase] S-succinyldihydrolipoyllysine => Succinyl-CoA + Enzyme N6-(dihydrolipoyl)lysine. Succinyl-CoA + Enzyme N6-(dihydrolipoyl)lysine <=> CoA + [Dihydrolipoyllysine-residue succinyltransferase] S-succinyldihydrolipoyllysine (R02570, EC 2.3.1.61). Catalysed by multifunctional 2-oxoglutarate metabolism enzyme: CHIBA101_1862.

## Modules complete in this genome
- Pyruvate oxidation, pyruvate => acetyl-CoA (M00307)
- Lipoic acid biosynthesis, plants and bacteria, octanoyl-ACP => dihydrolipoyl-E2/H (M00881)
